Organism: Corvus brachyrhynchos. Proteins placed by automatic annotation (unreviewed entries).

Sub-pathway: (S)-lactate from pyruvate
Step 1 of 1: L-lactate dehydrogenase (EC 1.1.1.27). Genes: N302_13692 (A0A091EBW9), N302_05197 (A0A091FB21)
  (S)-lactate + NAD(+) = pyruvate + NADH + H(+) [RHEA:23444]

Pathway: pyruvate fermentation to lactate (fermentation) in Corvus brachyrhynchos.
